Organism: Mus musculus (translated from human by orthology)

Regulation collected from pathway and interaction resources:
Nr2f2 (COUP transcription factor 2) represses transcription of [this gene product] [Pavlidis2021; PMID 23725765]
Binding partners, no direction known: Rara [HPRD, Lit-BM-17, SPIKE; PMID 11382777, 16713569]

Target: Irx4
Identifier: Q9QY61
Protein name: Iroquois-class homeodomain protein IRX-4